Pathway: Phenylalanine, tyrosine and tryptophan biosynthesis - Meyerozyma guilliermondii
KEGG pathway pgu00400
Organism: Meyerozyma guilliermondii (Eukaryotes > Fungi > Ascomycetes > Pichiomycetes)
The steps and any description are KEGG's general ones. This genome's genes are matched to them by orthology.
Class: Metabolism > Amino acid metabolism

Shikimate pathway, phosphoenolpyruvate + erythrose-4P => chorismate (module M00022, complete in this genome)
1. Phosphoenolpyruvate + D-Erythrose 4-phosphate => 2-Dehydro-3-deoxy-D-arabino-heptonate 7-phosphate. Phosphoenolpyruvate + D-Erythrose 4-phosphate + H2O <=> 2-Dehydro-3-deoxy-D-arabino-heptonate 7-phosphate + Orthophosphate (R01826, EC 2.5.1.54). Catalysed by 3-deoxy-7-phosphoheptulonate synthase: PGUG_00546, PGUG_02716, PGUG_00190.
2. 2-Dehydro-3-deoxy-D-arabino-heptonate 7-phosphate => 3-Dehydroquinate. 2-Dehydro-3-deoxy-D-arabino-heptonate 7-phosphate <=> 3-Dehydroquinate + Orthophosphate (R03083, EC 4.2.3.4). Catalysed by pentafunctional AROM polypeptide: PGUG_03670.
3. 3-Dehydroquinate <=> 3-Dehydroshikimate. 3-Dehydroquinate <=> 3-Dehydroshikimate + H2O (R03084, EC 4.2.1.10). Catalysed by 3-dehydroquinate dehydratase II: PGUG_00441; pentafunctional AROM polypeptide: PGUG_03670.
4. 3-Dehydroshikimate <=> Shikimate. Shikimate + NADP+ <=> 3-Dehydroshikimate + NADPH + H+ (R02413, EC 1.1.1.25). Catalysed by pentafunctional AROM polypeptide: PGUG_03670.
5. Shikimate => Shikimate 3-phosphate. ATP + Shikimate <=> ADP + Shikimate 3-phosphate (R02412, EC 2.7.1.71). Catalysed by pentafunctional AROM polypeptide: PGUG_03670.
6. Shikimate 3-phosphate <=> 5-O-(1-Carboxyvinyl)-3-phosphoshikimate. Phosphoenolpyruvate + Shikimate 3-phosphate <=> Orthophosphate + 5-O-(1-Carboxyvinyl)-3-phosphoshikimate (R03460, EC 2.5.1.19). Catalysed by pentafunctional AROM polypeptide: PGUG_03670.
7. 5-O-(1-Carboxyvinyl)-3-phosphoshikimate => Chorismate. 5-O-(1-Carboxyvinyl)-3-phosphoshikimate <=> Chorismate + Orthophosphate (R01714, EC 4.2.3.5). Catalysed by chorismate synthase: PGUG_03480.

Tyrosine biosynthesis, chorismate => HPP => tyrosine (module M00025, complete in this genome)
1. Chorismate <=> Prephenate (R01715, EC 5.4.99.5). Catalysed by chorismate mutase: PGUG_00476.
2. Prephenate <=> 3-(4-Hydroxyphenyl)pyruvate. Prephenate + NADP+ <=> 3-(4-Hydroxyphenyl)pyruvate + CO2 + NADPH + H+ (R01730, EC 1.3.1.13). Catalysed by prephenate dehydrogenase (NADP+): PGUG_02400.
3. 3-(4-Hydroxyphenyl)pyruvate <=> L-Tyrosine. L-Tyrosine + 2-Oxoglutarate <=> 3-(4-Hydroxyphenyl)pyruvate + L-Glutamate (R00734, EC 2.6.1.1, 2.6.1.5, 2.6.1.57, 2.6.1.9). Catalysed by histidinol-phosphate aminotransferase: PGUG_01364; aromatic amino acid aminotransferase I / 2-aminoadipate transaminase: PGUG_02078, PGUG_04621; aromatic amino acid aminotransferase II: PGUG_05380; aspartate aminotransferase, cytoplasmic: PGUG_03485, PGUG_02577; aspartate aminotransferase, mitochondrial: PGUG_05294.

Tryptophan biosynthesis, chorismate => tryptophan (module M00023, partly present)
1. Chorismate => Anthranilate. Chorismate + Ammonia <=> Anthranilate + Pyruvate + H2O (R00985, EC 4.1.3.27). Catalysed by anthranilate synthase / indole-3-glycerol phosphate synthase: PGUG_01763; anthranilate synthase component I: PGUG_01677. Alternatively: Chorismate + L-Glutamine <=> Anthranilate + Pyruvate + L-Glutamate (R00986, EC 4.1.3.27). Catalysed by anthranilate synthase / indole-3-glycerol phosphate synthase: PGUG_01763; anthranilate synthase component I: PGUG_01677.
2. Anthranilate <=> N-(5-Phospho-D-ribosyl)anthranilate. N-(5-Phospho-D-ribosyl)anthranilate + Diphosphate <=> Anthranilate + 5-Phospho-alpha-D-ribose 1-diphosphate (R01073, EC 2.4.2.18). Catalysed by anthranilate phosphoribosyltransferase: PGUG_04338.
3. N-(5-Phospho-D-ribosyl)anthranilate <=> 1-(2-Carboxyphenylamino)-1-deoxy-D-ribulose 5-phosphate (R03509, EC 5.3.1.24). Catalysed by phosphoribosylanthranilate isomerase: PGUG_03626.
4. 1-(2-Carboxyphenylamino)-1-deoxy-D-ribulose 5-phosphate <=> Indoleglycerol phosphate. 1-(2-Carboxyphenylamino)-1-deoxy-D-ribulose 5-phosphate <=> Indoleglycerol phosphate + CO2 + H2O (R03508, EC 4.1.1.48). Catalysed by anthranilate synthase / indole-3-glycerol phosphate synthase: PGUG_01763.
5. Indoleglycerol phosphate <=> L-Tryptophan. Reaction R02722. No gene is listed for this step.

Further reactions
- Phenylpyruvate <=> L-Phenylalanine. L-Phenylalanine + 2-Oxoglutarate <=> Phenylpyruvate + L-Glutamate (R00694, EC 2.6.1.1, 2.6.1.5, 2.6.1.57, 2.6.1.9). Catalysed by histidinol-phosphate aminotransferase: PGUG_01364; aromatic amino acid aminotransferase I / 2-aminoadipate transaminase: PGUG_02078, PGUG_04621; aromatic amino acid aminotransferase II: PGUG_05380; aspartate aminotransferase, cytoplasmic: PGUG_03485, PGUG_02577; aspartate aminotransferase, mitochondrial: PGUG_05294.
- Phenylpyruvate <=> L-Phenylalanine. L-Phenylalanine + Pyruvate <=> Phenylpyruvate + L-Alanine (R00692, EC 2.6.1.58). Catalysed by aromatic amino acid aminotransferase II: PGUG_05380.
- L-Tyrosine <=> 3-(4-Hydroxyphenyl)pyruvate. L-Tyrosine + Pyruvate <=> 3-(4-Hydroxyphenyl)pyruvate + L-Alanine (R09254, EC 2.6.1.58). Catalysed by aromatic amino acid aminotransferase II: PGUG_05380.

Modules complete in this genome
- Shikimate pathway, phosphoenolpyruvate + erythrose-4P => chorismate (M00022)
- Tyrosine biosynthesis, chorismate => HPP => tyrosine (M00025)
